# Inositol phosphate metabolism - Candidatus Competibacteraceae bacterium Lyne_18-Q3-R50-59_BATAC.383_cln
KEGG pathway cbly00562
Organism: Candidatus Competibacteraceae bacterium Lyne_18-Q3-R50-59_BATAC.383_cln (Prokaryotes > Bacteria > other Gammaproteobacteria > unclassified Gammaproteobacteria)
Projected from a reference pathway through KEGG orthologs, so not all of it need apply to this organism.
Class: Metabolism > Carbohydrate metabolism

[Reactions]
* 1D-myo-Inositol 3-phosphate => myo-Inositol. 1D-myo-Inositol 3-phosphate + H2O <=> myo-Inositol + Orthophosphate (R01187, EC 3.1.3.25). Catalysed by myo-inositol-1(or 4)-monophosphatase: IPM89_03350.
* Inositol 1-phosphate => myo-Inositol. Inositol 1-phosphate + H2O <=> myo-Inositol + Orthophosphate (R01185, EC 3.1.3.25). Catalysed by myo-inositol-1(or 4)-monophosphatase: IPM89_03350.
* Glycerone phosphate => D-Glyceraldehyde 3-phosphate. D-Glyceraldehyde 3-phosphate <=> Glycerone phosphate (R01015, EC 5.3.1.1). Catalysed by triosephosphate isomerase (TIM): IPM89_01220.
* myo-Inositol 4-phosphate => myo-Inositol. myo-Inositol 4-phosphate + H2O <=> myo-Inositol + Orthophosphate (R01186, EC 3.1.3.25). Catalysed by myo-inositol-1(or 4)-monophosphatase: IPM89_03350.

[Compounds on the reference map, across all species]
Acetyl-CoA; D-Glucose 6-phosphate; Glycerone phosphate; D-Glyceraldehyde 3-phosphate; myo-Inositol; D-Glucuronate; 3-Oxopropanoate; D-Tagaturonate; 1,2-Diacyl-sn-glycerol; 2,4,6/3,5-Pentahydroxycyclohexanone; Inositol 1-phosphate; 1-Phosphatidyl-D-myo-inositol; Phytic acid; 1D-myo-Inositol 1,4-bisphosphate; 1D-myo-Inositol 1,3,4-trisphosphate; D-myo-Inositol 1,4,5-trisphosphate; 1D-myo-Inositol 1,3,4,5-tetrakisphosphate; 1-Phosphatidyl-1D-myo-inositol 4-phosphate; 1D-myo-Inositol 1,3,4,5,6-pentakisphosphate; myo-Inositol 4-phosphate; D-Bornesitol; L-Bornesitol; 1D-myo-Inositol 3-phosphate; D-myo-Inositol 1,3-bisphosphate; D-myo-Inositol 3,4-bisphosphate; 3D-3,5/4-Trihydroxycyclohexane-1,2-dione; 1D-myo-Inositol 1,3,4,6-tetrakisphosphate; 1D-myo-Inositol 3,4,5,6-tetrakisphosphate; 1-Phosphatidyl-1D-myo-inositol 3-phosphate; D-myo-Inositol 1,2,4,5,6-pentakisphosphate; Inositol 1,2,3,5,6-pentakisphosphate; 1-Phosphatidyl-D-myo-inositol 4,5-bisphosphate; Phosphatidylinositol-3,4,5-trisphosphate; scyllo-Inositol; 2-Deoxy-5-keto-D-gluconic acid; 2-Deoxy-5-keto-D-gluconic acid 6-phosphate; 1-Diphosinositol pentakisphosphate; 5-PP-InsP5; 1-Phosphatidyl-1D-myo-inositol 3,4-bisphosphate; 1D-myo-Inositol 1,4,5,6-tetrakisphosphate; 1-Phosphatidyl-1D-myo-inositol 3,5-bisphosphate; 1-Phosphatidyl-1D-myo-inositol 5-phosphate; 5-Deoxy-D-glucuronate; CDP-1L-myo-inositol; Bis(1L-myo-inositol)-3,1'-phosphate 1-phosphate; 1D-chiro-Inositol; 1-Keto-D-chiro-inositol; 1D-myo-Inositol 1,5-bis(diphosphate) 2,3,4,6-tetrakisphosphate; 3-Dehydro-scyllo-inosose; 5-Dehydro-L-gluconate

[Related pathways]
* Glycolysis / Gluconeogenesis; Citrate cycle (TCA cycle); Pentose and glucuronate interconversions; Glycerophospholipid metabolism
